A KEGG organism pathway
Organism: Sporosarcina jeotgali (Prokaryotes > Bacteria > Bacilli > Sporosarcina)
The steps and any description are KEGG's general ones. This genome's genes are matched to them by orthology.
Only part of this genome's gene assignments is listed here.

[Genes]
  metH (PGH26_14965): 5-methyltetrahydrofolate--homocysteine methyltransferase [K00548; EC 2.1.1.13]
  PGH26_07990: thymidylate synthase [K00560; EC 2.1.1.45]

This pathway is Folate transport and metabolism - Sporosarcina jeotgali.
KEGG pathway sjt04981
Class: Organismal Systems > Digestive system
